Nitrate reduction (denitrification) in Bradyrhizobium neotropicale

Class: Nitrogen metabolism. Proteins placed by automatic annotation (unreviewed entries).

Sub-pathway: dinitrogen from nitrate
Step 2 of 4: nitrite reductase (NO-forming) (EC 1.7.2.1). Genes: AXW67_38385 (A0A176ZGW6)
  nitric oxide + Fe(III)-[cytochrome c] + H2O = Fe(II)-[cytochrome c] + nitrite + 2 H(+) [RHEA:15233]
Step 4 of 4: nitrous-oxide reductase (EC 1.7.2.4). Genes: nosZ (AXW67_36575, A0A176ZFI4)
  N2 + 2 Fe(III)-[cytochrome c] + H2O = nitrous oxide + 2 Fe(II)-[cytochrome c] + 2 H(+) [RHEA:43108]
